Organism: Linum usitatissimum
Source: PlantRegMap
Method: promoter motif matches that lie in conserved elements or pass the FunTFBS conservation filter

Targets with a functional binding site (FunTFBS) (6):
Lus10029233.g, Lus10011104.g, Lus10017224.g, Lus10031969.g, Lus10026499.g, Lus10019929.g

Regulon: Lus10041435.g targets
